Thiamine diphosphate biosynthesis in Spirosoma telluris

Class: Cofactor biosynthesis. Proteins placed by automatic annotation (unreviewed entries).

Sub-pathway: thiamine phosphate from 4-amino-2-methyl-5-diphosphomethylpyrimidine and 4-methyl-5-(2-phosphoethyl)-thiazole
Step 1 of 1: thiamine phosphate synthase (EC 2.5.1.3). Genes: thiE (HMF3257_29405, A0A327NPU6)
  2-[(2R,5Z)-2-carboxy-4-methylthiazol-5(2H)-ylidene]ethyl phosphate + 4-amino-2-methyl-5-(diphosphooxymethyl)pyrimidine + 2 H(+) = thiamine phosphate + CO2 + diphosphate [RHEA:47844]
  2-(2-carboxy-4-methylthiazol-5-yl)ethyl phosphate + 4-amino-2-methyl-5-(diphosphooxymethyl)pyrimidine + 2 H(+) = thiamine phosphate + CO2 + diphosphate [RHEA:47848]
  4-methyl-5-(2-phosphooxyethyl)-thiazole + 4-amino-2-methyl-5-(diphosphooxymethyl)pyrimidine + H(+) = thiamine phosphate + diphosphate [RHEA:22328]

Sub-pathway: thiamine diphosphate from thiamine phosphate
Step 1 of 1: thiamine-phosphate kinase (EC 2.7.4.16). Genes: thiL (HMF3257_24630, A0A327NT76)
  thiamine phosphate + ATP = thiamine diphosphate + ADP [RHEA:15913]
